NADH dehydrogenase in Occultella kanbiaonis HY044

Genome GCF_009708215.1 (Actinomycetota); 14 of 15 orthologous groups present.

- NuoB, NADH:ubiquinone oxidoreductase 20 kD subunit (chain B) or related Fe-S oxidoreductase (COG0377; EC 7.1.1.2): GKS42_RS05045 (WP_154792859.1, 185 aa)
  a ubiquinone + NADH + 5 H(+)(in) = a ubiquinol + NAD(+) + 4 H(+)(out)
- NuoD, NADH:ubiquinone oxidoreductase 49 kD subunit (chain D) (COG0649; EC 7.1.1.2): GKS42_RS05055 (WP_154792861.1, 452 aa)
  a ubiquinone + NADH + 5 H(+)(in) = a ubiquinol + NAD(+) + 4 H(+)(out)
- NuoK, NADH:ubiquinone oxidoreductase subunit 11 or 4L (chain K) (COG0713; EC 7.1.1.2): GKS42_RS05090 (WP_154792867.1, 99 aa)
  a ubiquinone + NADH + 5 H(+)(in) = a ubiquinol + NAD(+) + 4 H(+)(out)
- NuoA, NADH:ubiquinone oxidoreductase subunit 3 (chain A) (COG0838; EC 7.1.1.2): GKS42_RS05040 (WP_154792858.1, 120 aa)
  a ubiquinone + NADH + 5 H(+)(in) = a ubiquinol + NAD(+) + 4 H(+)(out)
- NuoJ, NADH:ubiquinone oxidoreductase subunit 6 (chain J) (COG0839; EC 7.1.1.2): GKS42_RS05085 (WP_154792866.1, 278 aa)
  a ubiquinone + NADH + 5 H(+)(in) = a ubiquinol + NAD(+) + 4 H(+)(out)
- NuoC, NADH:ubiquinone oxidoreductase 27 kD subunit (chain C) (COG0852; EC 7.1.1.2): GKS42_RS05050 (WP_154792860.1, 255 aa)
  a ubiquinone + NADH + 5 H(+)(in) = a ubiquinol + NAD(+) + 4 H(+)(out)
- NuoH, NADH:ubiquinone oxidoreductase subunit 1 (chain H) (COG1005; EC 7.1.1.2): GKS42_RS05075 (WP_154792865.1, 470 aa)
  a ubiquinone + NADH + 5 H(+)(in) = a ubiquinol + NAD(+) + 4 H(+)(out)
- NuoN, NADH:ubiquinone oxidoreductase subunit 2 (chain N) (COG1007; EC 7.1.1.2): GKS42_RS05105 (WP_154792870.1, 524 aa)
  a ubiquinone + NADH + 5 H(+)(in) = a ubiquinol + NAD(+) + 4 H(+)(out)
- NuoM, NADH:ubiquinone oxidoreductase subunit 4 (chain M) (COG1008; EC 7.1.1.2): GKS42_RS05100 (WP_154792869.1, 528 aa)
  a ubiquinone + NADH + 5 H(+)(in) = a ubiquinol + NAD(+) + 4 H(+)(out)
- NuoL, Membrane H+-translocase/NADH:ubiquinone oxidoreductase subunit 5 (chain L)/Multisubunit Na+/H+ antiporter, MnhA subunit (COG1009; EC 7.1.1.2): GKS42_RS05095 (WP_154792868.1, 636 aa), GKS42_RS24310 (WP_154796176.1, 992 aa)
  a ubiquinone + NADH + 5 H(+)(in) = a ubiquinol + NAD(+) + 4 H(+)(out)
- NuoG, NADH dehydrogenase/NADH:ubiquinone oxidoreductase 75 kD subunit (chain G) (COG1034; EC 7.1.1.2): GKS42_RS05070 (WP_154792864.1, 884 aa)
  a ubiquinone + NADH + 5 H(+)(in) = a ubiquinol + NAD(+) + 4 H(+)(out)
- NuoI, Formate hydrogenlyase subunit 6/NADH:ubiquinone oxidoreductase 23 kD subunit (chain I) (COG1143; EC 7.1.1.2): GKS42_RS05080 (WP_232848062.1, 189 aa)
  a ubiquinone + NADH + 5 H(+)(in) = a ubiquinol + NAD(+) + 4 H(+)(out)
- NuoF, NADH:ubiquinone oxidoreductase, NADH-binding 51 kD subunit (chain F) (COG1894; EC 7.1.1.2): GKS42_RS05065 (WP_154792863.1, 434 aa)
  a ubiquinone + NADH + 5 H(+)(in) = a ubiquinol + NAD(+) + 4 H(+)(out)
- NuoE, NADH:ubiquinone oxidoreductase 24 kD subunit (chain E) (COG1905; EC 7.1.1.2): GKS42_RS05060 (WP_154792862.1, 276 aa)
  a ubiquinone + NADH + 5 H(+)(in) = a ubiquinol + NAD(+) + 4 H(+)(out)
Not found in this genome: NDUFA12 (COG3761)
